GMP biosynthesis via salvage pathway in Aquibium oceanicum

Class: Purine metabolism. Proteins placed by automatic annotation (unreviewed entries).

Sub-pathway: GMP from guanine
Step 1 of 1: hypoxanthine phosphoribosyltransferase (EC 2.4.2.8); xanthine phosphoribosyltransferase (EC 2.4.2.22). Genes: gpt (BSQ44_06160, A0A1L3SNM4)
  IMP + diphosphate = hypoxanthine + 5-phospho-alpha-D-ribose 1-diphosphate [RHEA:17973]
  GMP + diphosphate = guanine + 5-phospho-alpha-D-ribose 1-diphosphate [RHEA:25424]
  XMP + diphosphate = xanthine + 5-phospho-alpha-D-ribose 1-diphosphate [RHEA:10800]
